Organism: Lutimaribacter pacificus. Proteins placed by automatic annotation (unreviewed entries).

Sub-pathway: glycine from L-serine
Step 1 of 1: glycine hydroxymethyltransferase (EC 2.1.2.1). Genes: glyA (SAMN05444142_101333, A0A1H0CBY3)
  (6R)-5,10-methylene-5,6,7,8-tetrahydrofolate + glycine + H2O = (6S)-5,6,7,8-tetrahydrofolate + L-serine [RHEA:15481]

Pathway: glycine biosynthesis (amino-acid biosynthesis) in Lutimaribacter pacificus.
